DNA replication in Salinisphaera japonica YTM-1

Class: Genetic information processing. Proteins placed by automatic annotation (unreviewed entries).

Member: ribonucleoside-diphosphate reductase (EC 1.17.4.1). Genes: SAJA_06150 (A0A423PVE4), SAJA_06145 (A0A423PVE8)
  a 2'-deoxyribonucleoside 5'-diphosphate + [thioredoxin]-disulfide + H2O = a ribonucleoside 5'-diphosphate + [thioredoxin]-dithiol [RHEA:23252]
